Organism: Chroococcidiopsis thermalis PCC 7203, genome GCF_000317125.1 (Cyanobacteriota); 11 of 11 orthologous groups of one pathway present.

- MurA, UDP-N-acetylglucosamine enolpyruvyl transferase (COG0766; EC 2.5.1.7): CHRO_RS24140 (WP_281168663.1, 437 aa)
- MurB, UDP-N-acetylmuramate dehydrogenase (COG0812; 1.3.1.98): CHRO_RS07610 (WP_015153620.1, 318 aa)
- MurC, UDP-N-acetylmuramate-alanine ligase (COG0773; EC 6.3.2.8): CHRO_RS07615 (WP_015153621.1, 498 aa)
- MurD, UDP-N-acetylmuramoylalanine-D-glutamate ligase (COG0771; EC 6.3.2.9): CHRO_RS24070 (WP_015156837.1, 464 aa)
- MurE, UDP-N-acetylmuramyl tripeptide synthase (COG0769; EC 6.3.2.13): CHRO_RS00185 (WP_015152147.1, 878 aa), CHRO_RS09200 (WP_219336122.1, 531 aa), CHRO_RS16460 (WP_015155363.1, 897 aa), CHRO_RS24985 (WP_015157015.1, 452 aa), CHRO_RS25920 (WP_015157195.1, 869 aa)
- MurF, UDP-N-acetylmuramyl pentapeptide synthase (COG0770; EC 6.3.2.10): CHRO_RS12995 (WP_015154667.1, 452 aa)
- Rfe, UDP-N-acetylmuramyl pentapeptide phosphotransferase/UDP-N-acetylglucosamine-1-phosphate transferase (COG0472; EC 2.7.8.13): CHRO_RS05920 (WP_015153276.1, 337 aa), CHRO_RS09105 (WP_015153906.1, 359 aa), CHRO_RS20320 (WP_015156102.1, 369 aa)
- MurG, UDP-N-acetylglucosamine:LPS N-acetylglucosamine transferase (COG0707; EC 2.4.1.227): CHRO_RS03645 (WP_015152833.1, 149 aa), CHRO_RS13600 (WP_015154785.1, 352 aa)
- MurI, Glutamate racemase (COG0796; EC 5.1.1.3): CHRO_RS03210 (WP_015152746.1, 293 aa)
- DdlA, D-alanine-D-alanine ligase (COG1181; EC 6.3.2.4): CHRO_RS00185 (WP_015152147.1, 878 aa), CHRO_RS05255 (WP_015153145.1, 636 aa), CHRO_RS16460 (WP_015155363.1, 897 aa), CHRO_RS17380 (WP_015155548.1, 376 aa), CHRO_RS25920 (WP_015157195.1, 869 aa)
- Alr, Alanine racemase (COG0787; EC 5.1.1.1): CHRO_RS11100 (WP_015154300.1, 401 aa)

Pathway or system: Mureine biosynthesis.
